Receptor: PROCR
Organism: Bos taurus
Protein name: Endothelial protein C receptor

Ligands in cell-cell communication lists:
- PF4 (Platelet factor 4): listed by ConnectomeDB2025; inferred from the human pair; PMID 9395524
- PROC (Vitamin K-dependent protein C (Fragment)): listed by ConnectomeDB2025; inferred from the human pair; PMID 11099506, 7929370